AMP biosynthesis via salvage pathway in Bombyx mori

Class: Purine metabolism. Proteins placed by automatic annotation (unreviewed entries).

Sub-pathway: AMP from adenosine
Step 1 of 1: adenosine kinase (EC 2.7.1.20). Genes: Q2F635
  adenosine + ATP = AMP + ADP + H(+) [RHEA:20824]

Not placed at a step:
Other members. Genes: 692855 (A0A8R1XCC0)
